Organism: Musa acuminata
Source: MapMan bin assignment (PLAZA 5.0)

Genes assigned to this bin (10):
Ma01_g01000, Ma03_g05020, Ma04_g02260, Ma04_g09540, Ma06_g36650, Ma08_g25540, Ma09_g09200, Ma09_g21770, Ma10_g07360, Ma10_g30870

MapMan bin: RNA biosynthesis > RNA polymerase II-dependent transcription > transcription co-activation > SAGA complex > SPT recruitment module > component ADA1
Identifier: 15.3.4.3.3.2
Parent bin: RNA biosynthesis > RNA polymerase II-dependent transcription > transcription co-activation > SAGA complex > SPT recruitment module
